Coenzyme metabolism > molybdenum cofactor biosynthesis > molybdopterin biosynthesis > sulphurylase (CNX5)
Carica papaya, MapMan bin assignment (PLAZA 5.0)

Identifier: 7.1.2.1
Parent bin: Coenzyme metabolism > molybdenum cofactor biosynthesis > molybdopterin biosynthesis

Genes assigned to this bin (1):
- Cpa.g.sc12.256
